# Protein modification > S-glutathionylation > glutaredoxin

Organism: Davidia involucrata
Source: MapMan bin assignment (PLAZA 5.0)

Genes assigned to this bin (20):
Dinv00095 Dinv04585 Dinv06848 Dinv17363 Dinv19738 Dinv20634 Dinv21536 Dinv22885 Dinv25481 Dinv25638 Dinv27998 Dinv32224 Dinv33008 Dinv33009 Dinv33313 Dinv33470 Dinv33589 Dinv40043 Dinv40609 Dinv43042

Identifier: 18.8.1
Parent bin: Protein modification > S-glutathionylation
